730.57 (emmamglass/PATHGENN): Terpenoid backbone biosynthesis
Organism: Pseudactinobacillus ducreyi
10 reactions and 9 genes.
The model file names no subsystems; reactions are grouped by the subsystem or pathway that their identifiers have in BiGG, VMH, KEGG or MetaCyc, so a group may be only a fragment of its pathway.
Gene identifiers with a prefix, such as hdu:HD_1628, appear to be sequence matches in KEGG and can belong to other species.

reaction | equation | compartment | EC | gene rule | PMID
rxn27525_c: Cdp-Me Kinase | 4--cytidine5-diphospho-2-C-methyl-D-erythritol + ATP ⇌ 2-phospho-4--cytidine5-diphospho-2-C-methyl-D-erythritol + ADP + H+ | cytosol | 2.7.1.148 | hdu:HD_1628 | -
rxn32619_c: (E)-4-hydroxy-3-methylbut-2-en-1-yl-diphosphate:oxidized ferredoxin | 2-C-methyl-D-erythritol2-4-cyclodiphosphate + 2 Reducedferredoxin + 2 H+ ⇌ 2 Oxidizedferredoxin + H2O + 1-Hydroxy-2-methyl-2-butenyl 4-diphosphate | cytosol | 1.17.7.1 | hdu:HD_1037 | -
rxn26481_c: (E)-4-hydroxy-3-methylbut-2-en-1-yl diphosphate reductase | 1-Hydroxy-2-methyl-2-butenyl 4-diphosphate + NADH + H+ → DMAPP + H2O + NAD | cytosol | 1.17.1.2 | sth:STH1670 or hdu:HD_0064 | -
rxn38135_c: (2E,6E)-farnesyl diphosphate synthetase | Isopentenyldiphosphate + DMAPP → PPi + H+ + Geranyldiphosphate | cytosol | 2.5.1.1 | hdu:HD_1322 | -
rxn38104_c: (2E,6E)-farnesyl diphosphate synthase | Geranyldiphosphate + Isopentenyldiphosphate → Farnesyldiphosphate + PPi + H+ | cytosol | 2.5.1.10 | hdu:HD_1322 | -
rxn09037_c: (2E,6E)-Farnesyl-Diphosphate:Isopentenyl-Diphosphate Farnesyltranstransferase (Adding 5 Isopentenyl Units) | 5 Isopentenyldiphosphate + Farnesyldiphosphate → 5 PPi + 5 H+ + Farnesylfarnesylgeraniol | cytosol | 2.5.1.90 | hdu:HD_0705 | -
rxn19956_c: (E)-4-hydroxy-3-methylbut-2-en-1-yl diphosphate reductase | NADPH + H+ + 1-Hydroxy-2-methyl-2-butenyl 4-diphosphate → Isopentenyldiphosphate + H2O + NADP | cytosol | 1.17.1.2 | sth:STH1670 or hdu:HD_0064 | -
rxn32376_c: Di-Trans,Poly-Cis-Decaprenyl-Diphosphate:Isopentenyl-Diphosphate | trans,trans,cis-Geranylgeranyl diphosphate + 7 Isopentenyldiphosphate → Bactoprenyl diphosphate + 7 PPi + 7 H+ | cytosol | 2.5.1.31 | hdu:HD_1196 | -
rxn19646_c: 1-Deoxy-D-xylulose-5-phosphate isomeroreductase | 2-C-methyl-D-erythritol4-phosphate + NADP ⇌ NADPH + H+ + 1-deoxy-D-xylulose5-phosphate | cytosol | 1.1.1.267 | hdu:HD_1186 | -
rxn28646_c: 2-C-methyl-D-erythritol 2,4-cyclodiphosphate synthase | CMP + 2-C-methyl-D-erythritol2-4-cyclodiphosphate → 2-phospho-4--cytidine5-diphospho-2-C-methyl-D-erythritol | cytosol | 4.6.1.12 | hdu:HD_1328 | -

Genes: sth:STH1670, hdu:HD_0064, hdu:HD_1322, hdu:HD_1628, hdu:HD_0705, hdu:HD_1037, hdu:HD_1196, hdu:HD_1186, hdu:HD_1328